A KEGG organism pathway
Organism: Kosakonia cowanii (Prokaryotes > Bacteria > Enterobacteria > Kosakonia)
Projected from a reference pathway through KEGG orthologs, so not all of it need apply to this organism.

Reactions
- Geraniol => Geranial. Geraniol + NADP+ <=> Geranial + NADPH + H+ (R03581, EC 1.1.1.183). Catalysed by alcohol/geraniol dehydrogenase (NADP+): BWI95_02900.
- 7-Methyl-3-oxo-6-octenoyl-CoA => 5-Methylhex-4-enoyl-CoA. 7-Methyl-3-oxo-6-octenoyl-CoA + CoA <=> 5-Methylhex-4-enoyl-CoA + Acetyl-CoA (R08091, EC 2.3.1.16). Catalysed by acetyl-CoA acyltransferase: BWI95_21270, BWI95_22605.
- (2E)-5-Methylhexa-2,4-dienoyl-CoA => 3-Hydroxy-5-methylhex-4-enoyl-CoA. (2E)-5-Methylhexa-2,4-dienoyl-CoA + H2O <=> 3-Hydroxy-5-methylhex-4-enoyl-CoA (R08093, EC 4.2.1.17). Catalysed by 3-hydroxyacyl-CoA dehydrogenase / enoyl-CoA hydratase / 3-hydroxybutyryl-CoA epimerase: BWI95_21265; 3-hydroxyacyl-CoA dehydrogenase / enoyl-CoA hydratase / 3-hydroxybutyryl-CoA epimerase / enoyl-CoA isomerase: BWI95_22600.
- 3-Hydroxy-5-methylhex-4-enoyl-CoA => 5-Methyl-3-oxo-4-hexenoyl-CoA. 3-Hydroxy-5-methylhex-4-enoyl-CoA + NAD+ <=> 5-Methyl-3-oxo-4-hexenoyl-CoA + NADH + H+ (R08094, EC 1.1.1.35). Catalysed by 3-hydroxyacyl-CoA dehydrogenase / enoyl-CoA hydratase / 3-hydroxybutyryl-CoA epimerase: BWI95_21265; 3-hydroxyacyl-CoA dehydrogenase / enoyl-CoA hydratase / 3-hydroxybutyryl-CoA epimerase / enoyl-CoA isomerase: BWI95_22600.
- 5-Methyl-3-oxo-4-hexenoyl-CoA => 3-Methylcrotonyl-CoA. 5-Methyl-3-oxo-4-hexenoyl-CoA + CoA <=> 3-Methylcrotonyl-CoA + Acetyl-CoA (R08095, EC 2.3.1.16). Catalysed by acetyl-CoA acyltransferase: BWI95_21270, BWI95_22605.
- cis-2-Methyl-5-isopropylhexa-2,5-dienoyl-CoA => 3-Hydroxy-2,6-dimethyl-5-methylene-heptanoyl-CoA. cis-2-Methyl-5-isopropylhexa-2,5-dienoyl-CoA + H2O <=> 3-Hydroxy-2,6-dimethyl-5-methylene-heptanoyl-CoA (R06411, EC 4.2.1.17). Catalysed by 3-hydroxyacyl-CoA dehydrogenase / enoyl-CoA hydratase / 3-hydroxybutyryl-CoA epimerase: BWI95_21265; 3-hydroxyacyl-CoA dehydrogenase / enoyl-CoA hydratase / 3-hydroxybutyryl-CoA epimerase / enoyl-CoA isomerase: BWI95_22600.
- trans-2-Methyl-5-isopropylhexa-2,5-dienoyl-CoA => 3-Hydroxy-2,6-dimethyl-5-methylene-heptanoyl-CoA. trans-2-Methyl-5-isopropylhexa-2,5-dienoyl-CoA + H2O <=> 3-Hydroxy-2,6-dimethyl-5-methylene-heptanoyl-CoA (R06412, EC 4.2.1.17). Catalysed by 3-hydroxyacyl-CoA dehydrogenase / enoyl-CoA hydratase / 3-hydroxybutyryl-CoA epimerase: BWI95_21265; 3-hydroxyacyl-CoA dehydrogenase / enoyl-CoA hydratase / 3-hydroxybutyryl-CoA epimerase / enoyl-CoA isomerase: BWI95_22600.
- Nerol => cis-Citral. Nerol + NADP+ <=> cis-Citral + NADPH + H+ (R08083, EC 1.1.1.183). Catalysed by alcohol/geraniol dehydrogenase (NADP+): BWI95_02900.

This pathway is Pinene, camphor and geraniol degradation - Kosakonia cowanii.
KEGG pathway kco00907
Class: Metabolism > Metabolism of terpenoids and polyketides
